One subsystem of EMBL GEMs Lactobacillus kullabergensis Biut2, a genome-scale metabolic model of Lactobacillus kullabergensis Biut2: 37 reactions and 20 genes.
The model file names no subsystems; reactions are grouped by the subsystem or pathway that their identifiers have in BiGG, VMH, KEGG or MetaCyc, so a group may be only a fragment of its pathway.

- 2-hexadec-9-enoyl-sn-glycerol 3-phosphate [periplasm] => 2-hexadec-9-enoyl-sn-glycerol 3-phosphate [cytosol]. 2-Acyl-sn-glycero-3-phosphatidate (n-C16:1) transporter via facilitated diffusion (periplasm), no gene assigned.
- 2-Acyl-sn-glycero-3-phosphoethanolamine (n-C14:1) [periplasm] => 2-Acyl-sn-glycero-3-phosphoethanolamine (n-C14:1) [cytosol]. 2-Acyl-sn-glycero-3-phosphoethanolamine (n-C14:1) transporter via facilitated diffusion (periplasm), no gene assigned.
- 2-Acyl-sn-glycero-3-phosphoethanolamine (n-C18:0) [periplasm] => 2-Acyl-sn-glycero-3-phosphoethanolamine (n-C18:0) [cytosol]. 2-Acyl-sn-glycero-3-phosphoethanolamine (n-C18:0) transporter via facilitated diffusion (periplasm), no gene assigned.
- 2-Oxobutanoate [cytosol] + H+ [cytosol] => H+ [periplasm] + 2-Oxobutanoate [periplasm]. 2-oxobutanoate transport out via proton symport (periplasm), no gene assigned.
- H+ [periplasm] + 4-Hydroxyphenylacetate [periplasm] => H+ [cytosol] + 4-Hydroxyphenylacetate [cytosol]. 4 hydroxyphenylacetate transport in via proton symport periplasm, encoded by WP_045927696.1.
- H+ [periplasm] + 4-Hydroxy-L-threonine [periplasm] <=> 4-Hydroxy-L-threonine [cytosol] + H+ [cytosol]. 4-hydroxy-L-threonine transport, no gene assigned.
- Phosphoenolpyruvate [cytosol] + N-Acetylmuramate [periplasm] => N-acetylmuramate 6-phosphate [cytosol] + Pyruvate [cytosol]. N-acetylmuramate transport via PEP:Pyr PTS (periplasm), no gene assigned.
- Aminoimidazole-riboside [periplasm] <=> Aminoimidazole-riboside [cytosol]. Aminoimidazole riboside facilitated transport periplasm, no gene assigned.
- ATP [cytosol] + H2O [cytosol] + Calcium [periplasm] => ADP [cytosol] + Calcium [cytosol] + H+ [cytosol] + Phosphate [cytosol]. Calcium transport via ABC system (periplasm) (EC 3.6.3.8), encoded by WP_045928193.1.
- Phosphoenolpyruvate [cytosol] + Cellobiose [extracellular space] => Pyruvate [cytosol] + 6pgg c [cytosol]. Cellobiose transport via PEPPyr PTS, encoded by (WP_034977366.1 and WP_034978658.1 and WP_045927768.1) or (WP_034977128.1 and WP_034977366.1 and WP_034978658.1 and WP_045927689.1 and WP_045927768.1) or (WP_034977128.1 and WP_034977366.1 and WP_045927768.1 and WP_045928560.1 and WP_045928932.1).
- L-Carnitine [periplasm] + H+ [periplasm] <=> L-Carnitine [cytosol] + H+ [cytosol]. L-carnitine outward transport (H+ antiport), no gene assigned.
- Gamma-butyrobetaine [cytosol] + L-Carnitine [periplasm] => L-Carnitine [cytosol] + Gamma-butyrobetaine [periplasm]. Carnitine/butyrobetaine antiporter (periplasm), no gene assigned.
- ATP [cytosol] + L-Cysteine [cytosol] + H2O [cytosol] => ADP [cytosol] + H+ [cytosol] + Phosphate [cytosol] + L-Cysteine [periplasm]. L-cysteine export via ABC system (cytoplasm to periplasm) (EC 3.6.3.21), encoded by (WP_045927282.1 and WP_045928707.1) or (WP_045928491.1 and WP_045928703.1).
- H+ [periplasm] + D Arabinose [cytosol] => H+ [cytosol] + D Arabinose [periplasm]. D-arabinose transport via proton antiport (periplasm), encoded by WP_045927659.1.
- GTP [cytosol] + H2O [cytosol] + Fe2+ [periplasm] => Fe2+ [cytosol] + GDP [cytosol] + H+ [cytosol] + Phosphate [cytosol]. Iron (II) transport via ABC system (GTP) (periplasm), encoded by WP_045928120.1.
- GTP [cytosol] + H2O [cytosol] + Fe3+ [periplasm] => Fe3+ [cytosol] + GDP [cytosol] + H+ [cytosol] + Phosphate [cytosol]. Iron (III) transport via ABC system (GTP) (periplasm), encoded by WP_045928120.1.
- ATP [cytosol] + Enterochelin [cytosol] + H2O [cytosol] => ADP [cytosol] + H+ [cytosol] + Phosphate [cytosol] + Enterochelin [periplasm]. Enterochelin transport2 via ABC system periplasm, encoded by WP_045928491.1.
- Fructoselysine [periplasm] + H+ [periplasm] => Fructoselysine [cytosol] + H+ [cytosol]. Fructoselysine transport via proton symport (periplasm), no gene assigned.
- D-Galactose [periplasm] + H+ [periplasm] => D-Galactose [cytosol] + H+ [cytosol]. D-galactose transport in via proton symport (periplasm), encoded by WP_045927930.1.
- D-Glucose [periplasm] + H+ [periplasm] => D-Glucose [cytosol] + H+ [cytosol]. D-glucose transport in via proton symport (periplasm), encoded by WP_045927930.1.
- H2O [periplasm] <=> H2O [cytosol]. H2O transport via diffusion (periplasm), spontaneous (no gene).
- Hydrogen sulfide [cytosol] => Hydrogen sulfide [periplasm]. H2s transport (periplasm), spontaneous (no gene).
- ATP [cytosol] + H2O [cytosol] + 1,2-dihexadec-9-enoyl-sn-glycerol 3-phosphate [cytosol] => ADP [cytosol] + H+ [cytosol] + Phosphate [cytosol] + 1,2-dihexadec-9-enoyl-sn-glycerol 3-phosphate [periplasm]. Phosphatidate transport via ABC system (n-C16:1, periplasm), encoded by WP_045927717.1 or WP_045928889.1.
- ATP [cytosol] + H2O [cytosol] + Phosphatidylethanolamine (didodecanoyl, n-C12:0) [cytosol] => ADP [cytosol] + H+ [cytosol] + Phosphate [cytosol] + Phosphatidylethanolamine (didodecanoyl, n-C12:0) [periplasm]. Phosphatidylethanolamine transport via ABC system (n-C12:0, periplasm), encoded by WP_045927717.1 or WP_045928889.1.
- ATP [cytosol] + H2O [cytosol] + Phosphatidylethanolamine (ditetradecanoyl, n-C14:0) [cytosol] => ADP [cytosol] + H+ [cytosol] + Phosphate [cytosol] + Phosphatidylethanolamine (ditetradecanoyl, n-C14:0) [periplasm]. Phosphatidylethanolamine transport via ABC system (n-C14:0, periplasm), encoded by WP_045927717.1 or WP_045928889.1.
- ATP [cytosol] + H2O [cytosol] + Phosphatidylethanolamine (ditetradec-7-enoyl, n-C14:1) [cytosol] => ADP [cytosol] + H+ [cytosol] + Phosphate [cytosol] + Phosphatidylethanolamine (ditetradec-7-enoyl, n-C14:1) [periplasm]. Phosphatidylethanolamine transport via ABC system (n-C14:1, periplasm), encoded by WP_045927717.1 or WP_045928889.1.
- ATP [cytosol] + H2O [cytosol] + Phosphatidylethanolamine (dihexadecanoyl, n-C16:0) [cytosol] => ADP [cytosol] + H+ [cytosol] + Phosphate [cytosol] + Phosphatidylethanolamine (dihexadecanoyl, n-C16:0) [periplasm]. Phosphatidylethanolamine transport via ABC system (n-C16:0, periplasm), encoded by WP_045927717.1 or WP_045928889.1.
- ATP [cytosol] + H2O [cytosol] + Phosphatidylethanolamine (dioctadecanoyl, n-C18:0) [cytosol] => ADP [cytosol] + H+ [cytosol] + Phosphate [cytosol] + Phosphatidylethanolamine (dioctadecanoyl, n-C18:0) [periplasm]. Phosphatidylethanolamine transport via ABC system (n-C18:0, periplasm), encoded by WP_045927717.1 or WP_045928889.1.
- ATP [cytosol] + H2O [cytosol] + Phosphatidylethanolamine (dioctadec-11-enoyl, n-C18:1) [cytosol] => ADP [cytosol] + H+ [cytosol] + Phosphate [cytosol] + Phosphatidylethanolamine (dioctadec-11-enoyl, n-C18:1) [periplasm]. Phosphatidylethanolamine transport via ABC system (n-C18:1, periplasm), encoded by WP_045927717.1 or WP_045928889.1.
- ATP [cytosol] + H2O [cytosol] + Putrescine [periplasm] => ADP [cytosol] + H+ [cytosol] + Phosphate [cytosol] + Putrescine [cytosol]. Putrescine transport via ABC system (periplasm) (EC 3.6.3.31), encoded by WP_045928779.1.
- Ornithine [cytosol] + Putrescine [periplasm] <=> Putrescine [cytosol] + Ornithine [periplasm]. Putrescine/ornithine antiporter (periplasm), no gene assigned.
- Quinate [periplasm] <=> Quinate [cytosol]. Quinate transport (periplasm), no gene assigned.
- ATP [cytosol] + H2O [cytosol] + Salmochelin-S4 [cytosol] => ADP [cytosol] + H+ [cytosol] + Phosphate [cytosol] + Salmochelin-S4 [periplasm]. Salmochelin S4 transport via ABC system periplasm, encoded by WP_045928491.1.
- L-Arabinose [periplasm] + H+ [periplasm] <=> L-Arabinose [cytosol] + H+ [cytosol]. L-arabinose transport via proton symport (periplasm), encoded by WP_045927930.1.
- L-Arabinose [cytosol] + H+ [periplasm] => H+ [cytosol] + L-Arabinose [periplasm]. L-arabinose transport via proton antiport (periplasm), no gene assigned.
- ATP [cytosol] + Reduced glutathione [cytosol] + H2O [cytosol] => ADP [cytosol] + H+ [cytosol] + Phosphate [cytosol] + Reduced glutathione [periplasm]. Glutathione export via ABC system (cytoplasm to periplasm), encoded by WP_045928227.1 or (WP_045927282.1 and WP_045928707.1) or (WP_045928491.1 and WP_045928703.1).
- ATP [cytosol] + H2O [cytosol] + Reduced glutathione [periplasm] => ADP [cytosol] + Reduced glutathione [cytosol] + H+ [cytosol] + Phosphate [cytosol]. Reduced glutathione via ABC system (periplasm), no gene assigned.

Genes: WP_045927696.1, WP_045927930.1, WP_045928193.1, WP_034977366.1, WP_034978658.1, WP_045927768.1, WP_034977128.1, WP_045927689.1, WP_045928560.1, WP_045928932.1, WP_045927282.1, WP_045928707.1, WP_045928491.1, WP_045928703.1, WP_045927659.1, WP_045928120.1, WP_045928227.1, WP_045927717.1, WP_045928889.1, WP_045928779.1

Subsystem: Transport, Inner Membrane